244447 (GEMsforTrophicLevels): Drug metabolism (part 4 of 4)
Organism: Cynoglossus semilaevis
520 reactions and 64 genes.

519. uptake of gliclazide into enterocytes (GLZtd)
   Gliclazide [extracellular] ⇌ Gliclazide [cytosol]
   Evidence: PMID 18844675, 1794262

520. GLZitr
   Gliclazide [cytosol] ⇌ Gliclazide [endoplasmic reticulum]